A KEGG organism pathway
Organism: Streptomyces drozdowiczii (Prokaryotes > Bacteria > Actinomycetota > Streptomyces)
Derived from the reference map by orthology, which does not show that the pathway is active here.

[Genes]
- rnc (NEH16_08590): ribonuclease III [K03685; EC 3.1.26.3]
- orn (NEH16_20685): oligoribonuclease [K13288; EC 3.1.-.-]

This pathway is Ribosome biogenesis in eukaryotes - Streptomyces drozdowiczii.
KEGG pathway sdrz03008
Class: Genetic Information Processing > Translation
